Organism: Solanum tuberosum
Source: PlantRegMap
Method: promoter motif matches that lie in conserved elements or pass the FunTFBS conservation filter

Targets with a functional binding site (FunTFBS) (31):
PGSC0003DMG400023096, PGSC0003DMG400017720, PGSC0003DMG400026213, PGSC0003DMG400031816, PGSC0003DMG400002151, PGSC0003DMG400012318, PGSC0003DMG400031755, PGSC0003DMG400019154, PGSC0003DMG400043633, PGSC0003DMG400019126, PGSC0003DMG400016837, PGSC0003DMG400016446, PGSC0003DMG402009392, PGSC0003DMG400023027, PGSC0003DMG400019634, PGSC0003DMG400006360, PGSC0003DMG400001896, PGSC0003DMG402032161, PGSC0003DMG400008056, PGSC0003DMG400024699, PGSC0003DMG400026646, PGSC0003DMG400042108, PGSC0003DMG400023159, PGSC0003DMG400033065, PGSC0003DMG401032161,
PGSC0003DMG400025063, PGSC0003DMG400009393, PGSC0003DMG400017762, PGSC0003DMG400031104, PGSC0003DMG400036901, PGSC0003DMG400028710

Targets with a motif in a conserved element (51):
PCM8, PGSC0003DMG400000404, PGSC0003DMG400002645, PGSC0003DMG400003085, PGSC0003DMG400003908, PGSC0003DMG400004010, PGSC0003DMG400005997, PGSC0003DMG400006146, PGSC0003DMG400006362, PGSC0003DMG400007123, PGSC0003DMG400007384, PGSC0003DMG400007521, PGSC0003DMG400007569, PGSC0003DMG400008418, PGSC0003DMG400009370, PGSC0003DMG400009984, PGSC0003DMG400011250, PGSC0003DMG400011347, PGSC0003DMG400013260, PGSC0003DMG400014362, PGSC0003DMG400014732, PGSC0003DMG400015760, PGSC0003DMG400015801, PGSC0003DMG400016928, PGSC0003DMG400017301,
PGSC0003DMG400017309, PGSC0003DMG400018129, PGSC0003DMG400018362, PGSC0003DMG400019236, PGSC0003DMG400019413, PGSC0003DMG400021325, PGSC0003DMG400022757, PGSC0003DMG400023518, PGSC0003DMG400024507, PGSC0003DMG400026267, PGSC0003DMG400027046, PGSC0003DMG400028140, PGSC0003DMG400030410, PGSC0003DMG400030617, PGSC0003DMG400035274, PGSC0003DMG400039966, PGSC0003DMG400040483, PGSC0003DMG400041436, PGSC0003DMG401001401, PGSC0003DMG401014462, PGSC0003DMG401016183, PGSC0003DMG401018530, PGSC0003DMG401034099, PGSC0003DMG402019059, PGSC0003DMG403024899,
PGSC0003DMG404008678

Regulon: PGSC0003DMG400012318 targets
